# beta-Alanine metabolism - Sporosarcina pasteurii
KEGG pathway spae00410
Organism: Sporosarcina pasteurii (Prokaryotes > Bacteria > Bacilli > Sporosarcina)
The steps and any description are KEGG's general ones. This genome's genes are matched to them by orthology.
Only part of this genome's gene assignments is listed here.
Class: Metabolism > Metabolism of other amino acids

Reactions:
* Propanoyl-CoA <=> Propenoyl-CoA. Electron-transferring flavoprotein + Propanoyl-CoA <=> Reduced electron-transferring flavoprotein + Propenoyl-CoA (R04432, EC 1.3.8.1). Catalysed by butyryl-CoA dehydrogenase: E2C16_11660.
* 3-Oxopropanoate => Acetyl-CoA. 3-Oxopropanoate + CoA + NAD+ <=> Acetyl-CoA + CO2 + NADH + H+ (R00705, EC 1.2.1.18, 1.2.1.27). Catalysed by malonate-semialdehyde dehydrogenase (acetylating) / methylmalonate-semialdehyde dehydrogenase: E2C16_10650, E2C16_12380, E2C16_14875.
* 3-Oxopropanoate => Acetyl-CoA. 3-Oxopropanoate + CoA + NADP+ <=> Acetyl-CoA + CO2 + NADPH + H+ (R00706, EC 1.2.1.18). Catalysed by malonate-semialdehyde dehydrogenase (acetylating) / methylmalonate-semialdehyde dehydrogenase: E2C16_10650, E2C16_12380, E2C16_14875.
* beta-Alanine <=> 3-Oxopropanoate. beta-Alanine + 2-Oxoglutarate <=> 3-Oxopropanoate + L-Glutamate (R00908, EC 2.6.1.19, 2.6.1.55). Catalysed by 4-aminobutyrate aminotransferase: E2C16_03975; taurine---2-oxoglutarate transaminase: E2C16_04335.
* beta-Alanine => Pantothenate. ATP + (R)-Pantoate + beta-Alanine <=> AMP + Diphosphate + Pantothenate (R02473, EC 6.3.2.1). Catalysed by pantoate--beta-alanine ligase: E2C16_07340.
* L-Aspartate => beta-Alanine. L-Aspartate <=> beta-Alanine + CO2 (R00489, EC 4.1.1.11). Catalysed by aspartate 1-decarboxylase: panD (E2C16_07335).
* 3-Ureidopropionate <=> beta-Alanine. 3-Ureidopropionate + H2O <=> beta-Alanine + CO2 + Ammonia (R00905, EC 3.5.1.6). Catalysed by beta-ureidopropionase / N-carbamoyl-L-amino-acid hydrolase: E2C16_03925.
* 3-Aminopropanal => beta-Alanine. 3-Aminopropanal + NAD+ + H2O <=> beta-Alanine + NADH + H+ (R00904, EC 1.2.1.3). Catalysed by aldehyde dehydrogenase (NAD+): E2C16_09500.
* 4-Aminobutyraldehyde => 4-Aminobutanoate. 4-Aminobutyraldehyde + NAD+ + H2O <=> 4-Aminobutanoate + NADH + H+ (R02549, EC 1.2.1.3). Catalysed by aldehyde dehydrogenase (NAD+): E2C16_09500.
